Organism: Paraburkholderia tuberum. Proteins placed by automatic annotation (unreviewed entries).

Member: 3-hydroxyisobutyrate dehydrogenase (EC 1.1.1.31). Genes: SAMN05445850_4200 (A0A1H1J6N4)
  3-hydroxy-2-methylpropanoate + NAD(+) = 2-methyl-3-oxopropanoate + NADH + H(+) [RHEA:17681]

Pathway: L-valine degradation (amino-acid degradation) in Paraburkholderia tuberum.
